Pathway: Butanoate metabolism - Rhizobium leguminosarum bv. trifolii CB782
KEGG pathway rlu00650
Organism: Rhizobium leguminosarum bv. trifolii CB782 (Prokaryotes > Bacteria > Alphaproteobacteria > Rhizobium)
The steps and any description are KEGG's general ones. This genome's genes are matched to them by orthology.
Class: Metabolism > Carbohydrate metabolism

## GABA (gamma-Aminobutyrate) shunt (module M00027, partly present)
1) L-Glutamate => 4-Aminobutanoate. Reaction R00261. No gene is listed for this step.
2) 4-Aminobutanoate <=> Succinate semialdehyde. 4-Aminobutanoate + 2-Oxoglutarate <=> Succinate semialdehyde + L-Glutamate (R01648, EC 2.6.1.19). Catalysed by 4-aminobutyrate aminotransferase: RLEG12_31770; 4-aminobutyrate aminotransferase / (S)-3-amino-2-methylpropionate transaminase / 5-aminovalerate transaminase: RLEG12_08605. Alternatively: 4-Aminobutanoate + Pyruvate <=> Succinate semialdehyde + L-Alanine (R10178, EC 2.6.1.96). Catalysed by 4-aminobutyrate---pyruvate transaminase: RLEG12_01060.
3) Succinate semialdehyde => Succinate. Succinate semialdehyde + NAD+ + H2O <=> Succinate + NADH + H+ (R00713, EC 1.2.1.16). Catalysed by succinate-semialdehyde dehydrogenase / glutarate-semialdehyde dehydrogenase: gabD (RLEG12_04980), gabD (RLEG12_05250), gabD (RLEG12_05345), gabD (RLEG12_08610), RLEG12_09765, RLEG12_11140, gabD (RLEG12_31765). Alternatively: Succinate semialdehyde + NADP+ + H2O <=> Succinate + NADPH + H+ (R00714, EC 1.2.1.16, 1.2.1.79). Catalysed by succinate-semialdehyde dehydrogenase / glutarate-semialdehyde dehydrogenase: gabD, RLEG12_09765, RLEG12_11140.

## Further reactions
* Acetyl-CoA <=> Acetoacetyl-CoA. 2 Acetyl-CoA <=> CoA + Acetoacetyl-CoA (R00238, EC 2.3.1.9). Catalysed by acetyl-CoA C-acetyltransferase: RLEG12_05195, RLEG12_06280, RLEG12_12395, RLEG12_30705.
* Acetoacetate <=> (R)-3-Hydroxybutanoate. (R)-3-Hydroxybutanoate + NAD+ <=> Acetoacetate + NADH + H+ (R01361, EC 1.1.1.30). Catalysed by 3-hydroxybutyrate dehydrogenase: RLEG12_25570.
* Acetoacetate => Acetoacetyl-CoA. ATP + Acetoacetate + CoA <=> AMP + Diphosphate + Acetoacetyl-CoA (R01357, EC 6.2.1.16). Catalysed by acetoacetyl-CoA synthetase: RLEG12_13270.
* Succinate <=> Fumarate. Quinone + Succinate <=> Hydroquinone + Fumarate (R02164, EC 1.3.5.1). Catalysed by succinate dehydrogenase flavoprotein subunit: RLEG12_29885; succinate dehydrogenase iron-sulfur subunit: sdhB (RLEG12_29880); succinate dehydrogenase cytochrome b subunit: RLEG12_29895; succinate dehydrogenase membrane anchor subunit: RLEG12_29890.
* (R)-Malate <=> Pyruvate. (R)-Malate + NAD+ <=> Pyruvate + CO2 + NADH + H+ (R00215, EC 1.1.1.83). Catalysed by tartrate dehydrogenase/decarboxylase / D-malate dehydrogenase: RLEG12_06310, RLEG12_08600, RLEG12_11215.
* Pyruvate => (S)-2-Acetolactate. (S)-2-Acetolactate + CO2 <=> 2 Pyruvate (R00226, EC 2.2.1.6). Catalysed by acetolactate synthase I/II/III large subunit: RLEG12_03975, RLEG12_23785, RLEG12_24235; acetolactate synthase I/III small subunit: RLEG12_23780.
* (R)-Acetoin <=> (R,R)-Butane-2,3-diol. (R,R)-Butane-2,3-diol + NAD+ <=> (R)-Acetoin + NADH + H+ (R02946, EC 1.1.1.4). Catalysed by meso-butanediol dehydrogenase / (S,S)-butanediol dehydrogenase / diacetyl reductase: RLEG12_21630.
* Diacetyl => (R)-Acetoin. (R)-Acetoin + NAD+ <=> Diacetyl + NADH + H+ (R02855, EC 1.1.1.303). Catalysed by meso-butanediol dehydrogenase / (S,S)-butanediol dehydrogenase / diacetyl reductase: RLEG12_21630.
* Diacetyl => (S)-Acetoin. Diacetyl + NADH + H+ <=> (S)-Acetoin + NAD+ (R09078, EC 1.1.1.304). Catalysed by meso-butanediol dehydrogenase / (S,S)-butanediol dehydrogenase / diacetyl reductase: RLEG12_21630.
* (S)-Acetoin <=> (S,S)-Butane-2,3-diol. (S,S)-Butane-2,3-diol + NAD+ <=> (S)-Acetoin + NADH + H+ (R03707, EC 1.1.1.76). Catalysed by meso-butanediol dehydrogenase / (S,S)-butanediol dehydrogenase / diacetyl reductase: RLEG12_21630.
* Butanoyl-CoA => Crotonoyl-CoA. Butanoyl-CoA + FAD <=> FADH2 + Crotonoyl-CoA (R01175, EC 1.3.8.1). Catalysed by butyryl-CoA dehydrogenase: RLEG12_05200.
* Crotonoyl-CoA <=> (S)-3-Hydroxybutanoyl-CoA. (S)-3-Hydroxybutanoyl-CoA <=> Crotonoyl-CoA + H2O (R03026, EC 4.2.1.150, 4.2.1.17). Catalysed by enoyl-CoA hydratase: RLEG12_33230; short-chain-enoyl-CoA hydratase: RLEG12_18000; 3-hydroxyacyl-CoA dehydrogenase / enoyl-CoA hydratase / 3-hydroxybutyryl-CoA epimerase: RLEG12_12405.
* (S)-3-Hydroxybutanoyl-CoA <=> Acetoacetyl-CoA. (S)-3-Hydroxybutanoyl-CoA + NAD+ <=> Acetoacetyl-CoA + NADH + H+ (R01975, EC 1.1.1.35). Catalysed by 3-hydroxyacyl-CoA dehydrogenase / enoyl-CoA hydratase / 3-hydroxybutyryl-CoA epimerase: RLEG12_12405.
* (S)-3-Hydroxybutanoyl-CoA <=> Acetoacetyl-CoA. (S)-3-Hydroxybutanoyl-CoA + NADP+ <=> Acetoacetyl-CoA + NADPH + H+ (R01976, EC 1.1.1.157). Catalysed by 3-hydroxybutyryl-CoA dehydrogenase: RLEG12_29245.
* (S)-3-Hydroxybutanoyl-CoA <=> (R)-3-Hydroxybutanoyl-CoA (R03276, EC 5.1.2.3). Catalysed by 3-hydroxyacyl-CoA dehydrogenase / enoyl-CoA hydratase / 3-hydroxybutyryl-CoA epimerase: RLEG12_12405.
* (R)-3-Hydroxybutanoyl-CoA <=> Acetoacetyl-CoA. (R)-3-Hydroxybutanoyl-CoA + NADP+ <=> Acetoacetyl-CoA + NADPH + H+ (R01977, EC 1.1.1.36). Catalysed by acetoacetyl-CoA reductase: RLEG12_30700.
* (R)-3-Hydroxybutanoyl-CoA <=> Poly-beta-hydroxybutyrate. n (R)-3-Hydroxybutanoyl-CoA <=> Poly-beta-hydroxybutyrate + n CoA (R04254, EC 2.3.1.304). Catalysed by poly[(R)-3-hydroxyalkanoate] polymerase subunit PhaC: RLEG12_19170.
* Poly-beta-hydroxybutyrate <=> (R)-3-((R)-3-Hydroxybutanoyloxy)butanoate. Poly-beta-hydroxybutyrate + H2O <=> Poly[(R)-3-hydroxybutanoate]x + (R)-3-((R)-3-Hydroxybutanoyloxy)butanoate (R05118, EC 3.1.1.75). Catalysed by poly(3-hydroxybutyrate) depolymerase: RLEG12_31360.
* Maleic acid <=> Fumarate (R01087, EC 5.2.1.1). Catalysed by maleate isomerase: RLEG12_04760.
* meso-2,3-Butanediol <=> (R)-Acetoin. meso-2,3-Butanediol + NAD+ <=> (R)-Acetoin + NADH + H+ (R10505, EC 1.1.1.-). Catalysed by meso-butanediol dehydrogenase / (S,S)-butanediol dehydrogenase / diacetyl reductase: RLEG12_21630.
